Organism: Arabidopsis halleri
Source: PlantRegMap
Method: promoter scan with the factor's binding motif, no further support

Genes with the motif in their promoter (248):
Araha.0110s0001, Araha.0138s0024, Araha.0173s0019, Araha.0253s0009, Araha.0283s0003, Araha.0310s0007, Araha.0310s0008, Araha.0386s0002, Araha.0529s0010, Araha.0539s0001, Araha.0656s0004, Araha.0665s0006, Araha.0665s0007, Araha.0746s0004, Araha.0783s0002, Araha.0850s0007, Araha.0898s0010, Araha.10007s0011, Araha.10283s0004, Araha.10789s0012, Araha.10817s0004, Araha.11267s0001, Araha.11267s0002, Araha.11551s0010, Araha.11584s0001,
Araha.11630s0012, Araha.11658s0002, Araha.11948s0001, Araha.12053s0004, Araha.12146s0013, Araha.12210s0020, Araha.12215s0012, Araha.12445s0006, Araha.12445s0007, Araha.12494s0002, Araha.1252s0013, Araha.12605s0005, Araha.12757s0001, Araha.12798s0019, Araha.1295s0020, Araha.12985s0008, Araha.12988s0007, Araha.13126s0004, Araha.13428s0002, Araha.13660s0001, Araha.13949s0006, Araha.14063s0001, Araha.1407s0030, Araha.1408s0001, Araha.14174s0002,
Araha.14174s0003, Araha.14256s0003, Araha.14290s0001, Araha.1433s0008, Araha.1433s0011, Araha.14384s0001, Araha.14402s0001, Araha.1445s0002, Araha.14524s0008, Araha.1474s0010, Araha.14871s0002, Araha.1503s0006, Araha.15521s0005, Araha.15695s0010, Araha.15917s0002, Araha.15917s0003, Araha.16110s0006, Araha.1623s0006, Araha.1713s0001, Araha.1713s0002, Araha.17461s0007, Araha.17470s0007, Araha.17508s0003, Araha.17802s0001, Araha.17825s0001,
Araha.18004s0001, Araha.1807s0009, Araha.1811s0002, Araha.1854s0008, Araha.1857s0003, Araha.19066s0001, Araha.1906s0019, Araha.1906s0020, Araha.19195s0002, Araha.19199s0002, Araha.19321s0008, Araha.1964s0008, Araha.1985s0001, Araha.19997s0001, Araha.21183s0001, Araha.21283s0003, Araha.2163s0003, Araha.22350s0003, Araha.22556s0007, Araha.22585s0002, Araha.23622s0002, Araha.25001s0001, Araha.2504s0008, Araha.2521s0006, Araha.25491s0001,
Araha.25874s0012, Araha.25874s0013, Araha.25971s0003, Araha.26347s0003, Araha.26847s0002, Araha.2699s0010, Araha.2699s0011, Araha.2699s0017, Araha.27014s0010, Araha.2740s0001, Araha.27482s0002, Araha.2771s0008, Araha.2773s0020, Araha.27810s0004, Araha.27816s0001, Araha.28244s0005, Araha.28327s0001, Araha.28422s0002, Araha.28640s0001, Araha.28833s0003, Araha.2933s0006, Araha.29818s0001, Araha.30043s0001, Araha.30213s0004, Araha.3034s0017,
Araha.30365s0004, Araha.30462s0001, Araha.30759s0004, Araha.30916s0003, Araha.30916s0004, Araha.3091s0003, Araha.3093s0011, Araha.3093s0012, Araha.3124s0003, Araha.3134s0010, Araha.3134s0011, Araha.31655s0001, Araha.31673s0014, Araha.31974s0003, Araha.31974s0004, Araha.32030s0002, Araha.3205s0015, Araha.32369s0001, Araha.32519s0002, Araha.32749s0001, Araha.32835s0001, Araha.3287s0021, Araha.3362s0033, Araha.3362s0053, Araha.33903s0001,
Araha.33985s0005, Araha.3398s0006, Araha.34438s0001, Araha.3449s0001, Araha.34695s0002, Araha.34695s0003, Araha.35209s0002, Araha.35276s0002, Araha.35276s0003, Araha.3538s0003, Araha.35694s0001, Araha.36252s0001, Araha.3642s0004, Araha.3811s0002, Araha.38133s0001, Araha.38628s0003, Araha.38982s0001, Araha.40035s0004, Araha.40216s0004, Araha.40425s0001, Araha.41631s0001, Araha.4168s0016, Araha.42039s0002, Araha.42531s0001, Araha.42864s0002,
Araha.43445s0001, Araha.43530s0002, Araha.44660s0003, Araha.45442s0001, Araha.46532s0001, Araha.4685s0007, Araha.4753s0002, Araha.4765s0002, Araha.4822s0006, Araha.48675s0002, Araha.49879s0002, Araha.49879s0003, Araha.49920s0001, Araha.5004s0009, Araha.5004s0013, Araha.5006s0020, Araha.5006s0021, Araha.5052s0037, Araha.52319s0001, Araha.52607s0001, Araha.5354s0007, Araha.5436s0001, Araha.54754s0002, Araha.55002s0001, Araha.55135s0001,
Araha.55270s0001, Araha.56135s0001, Araha.5636s0004, Araha.56374s0002, Araha.56520s0001, Araha.5675s0006, Araha.57288s0004, Araha.5777s0009, Araha.58822s0004, Araha.62027s0001, Araha.63572s0003, Araha.6542s0003, Araha.65784s0001, Araha.6635s0001, Araha.67126s0002, Araha.67155s0001, Araha.6774s0002, Araha.6790s0010, Araha.6872s0008, Araha.6872s0009, Araha.69001s0001, Araha.6915s0005, Araha.7020s0002, Araha.7024s0009, Araha.7076s0001,
Araha.7206s0003, Araha.7206s0004, Araha.7305s0003, Araha.7389s0006, Araha.7805s0009, Araha.7837s0002, Araha.7837s0007, Araha.7900s0005, Araha.8008s0004, Araha.8008s0006, Araha.8386s0003, Araha.8466s0003, Araha.8614s0009, Araha.8818s0009, Araha.9128s0002, Araha.9361s0001, Araha.9424s0002, Araha.9462s0006, Araha.9617s0003, Araha.9637s0001, Araha.9836s0001, Araha.9836s0002, Araha.9924s0001

Regulon: Araha.17172s0006 targets
